A KEGG organism pathway
Organism: Aquitalea magnusonii (Prokaryotes > Bacteria > Betaproteobacteria > Aquitalea)
Derived from the reference map by orthology, which does not show that the pathway is active here.

Reaction sequence 1
(1) D-Glucose 1-phosphate => dTDP-glucose. dTTP + D-Glucose 1-phosphate <=> Diphosphate + dTDP-glucose (R02328, EC 2.7.7.24). Catalysed by glucose-1-phosphate thymidylyltransferase: DLM_3374.
(2) dTDP-glucose => dTDP-4-oxo-6-deoxy-D-glucose. dTDP-glucose <=> dTDP-4-oxo-6-deoxy-D-glucose + H2O (R06513, EC 4.2.1.46). Catalysed by dTDP-glucose 4,6-dehydratase: DLM_3372.
(3) dTDP-4-oxo-6-deoxy-D-glucose <=> dTDP-4-dehydro-beta-L-rhamnose (R06514, EC 5.1.3.13). Catalysed by dTDP-4-dehydrorhamnose 3,5-epimerase: DLM_4556.
(4) dTDP-4-dehydro-beta-L-rhamnose => dTDP-L-rhamnose. dTDP-L-rhamnose + NADP+ <=> dTDP-4-dehydro-beta-L-rhamnose + NADPH + H+ (R02777, EC 1.1.1.133). Catalysed by dTDP-4-dehydrorhamnose reductase: DLM_3373.

This pathway is Polyketide sugar unit biosynthesis - Aquitalea magnusonii.
KEGG pathway amah00523
Class: Metabolism > Metabolism of terpenoids and polyketides

Modules complete in this genome
* dTDP-L-Rha biosynthesis, Glc-1P => dTDP-L-Rha (M00793)
